EMBL GEMs Desulfotomaculum gibsoniae DSM 7213: Anaplerotic Reactions
Organism: Desulfotomaculum gibsoniae DSM 7213
4 reactions and 3 genes.
The model file names no subsystems; reactions are grouped by the subsystem or pathway that their identifiers have in BiGG, VMH, KEGG or MetaCyc, so a group may be only a fragment of its pathway.

1. Malic enzyme (NADP) (ME2), EC 1.1.1.40
   L-Malate + Nicotinamide adenine dinucleotide phosphate → CO2 + Nicotinamide adenine dinucleotide phosphate - reduced + Pyruvate  (cytosol)
   Genes: WP_006523719.1

2. Inorganic diphosphatase (PPA), EC 3.6.1.1
   H2O + Diphosphate → H+ + 2 Phosphate  (cytosol)
   Genes: WP_083939727.1

3. Inorganic triphosphatase (PPA2), EC 3.6.1.25
   H2O + Inorganic triphosphate → H+ + Phosphate + Diphosphate  (cytosol)
   Genes: WP_083939727.1

4. Phosphoenolpyruvate carboxykinase (PPCK), EC 4.1.1.49
   ATP + Oxaloacetate → ADP + CO2 + Phosphoenolpyruvate  (cytosol)
   Genes: WP_006524799.1

Genes: WP_006523719.1, WP_083939727.1, WP_006524799.1